A KEGG organism pathway
Organism: Polynucleobacter tropicus (Prokaryotes > Bacteria > Betaproteobacteria > Polynucleobacter)
Derived from the reference map by orthology, which does not show that the pathway is active here.

[Reaction sequence 1 (genes listed for only part of it)]
Step 1: D-Erythrose 4-phosphate <=> 4-Phospho-D-erythronate. Reaction R01825. No gene is listed for this step.
Step 2: 4-Phospho-D-erythronate <=> 2-Oxo-3-hydroxy-4-phosphobutanoate. Reaction R04210. No gene is listed for this step.
Step 3: 2-Oxo-3-hydroxy-4-phosphobutanoate <=> O-Phospho-4-hydroxy-L-threonine. O-Phospho-4-hydroxy-L-threonine + 2-Oxoglutarate <=> 2-Oxo-3-hydroxy-4-phosphobutanoate + L-Glutamate (R05085, EC 2.6.1.52). Catalysed by phosphoserine aminotransferase: DCO17_02470.
Step 4: O-Phospho-4-hydroxy-L-threonine => 2-Amino-3-oxo-4-phosphonooxybutyrate. O-Phospho-4-hydroxy-L-threonine + NAD+ <=> 2-Amino-3-oxo-4-phosphonooxybutyrate + NADH + H+ (R05681, EC 1.1.1.262). Catalysed by 4-hydroxythreonine-4-phosphate dehydrogenase: pdxA (DCO17_09290).
Step 5: 2-Amino-3-oxo-4-phosphonooxybutyrate => 3-Amino-2-oxopropyl phosphate. 2-Amino-3-oxo-4-phosphonooxybutyrate <=> 3-Amino-2-oxopropyl phosphate + CO2 (R07406, EC 1.1.1.262). Catalysed by 4-hydroxythreonine-4-phosphate dehydrogenase: pdxA.
Step 6: 3-Amino-2-oxopropyl phosphate => Pyridoxine phosphate. 3-Amino-2-oxopropyl phosphate + 1-Deoxy-D-xylulose 5-phosphate <=> Pyridoxine phosphate + Orthophosphate + 2 H2O (R05838, EC 2.6.99.2). Catalysed by pyridoxine 5-phosphate synthase: DCO17_02140.
Step 7: Pyridoxine phosphate => Pyridoxal phosphate. Pyridoxine phosphate + Oxygen <=> Hydrogen peroxide + Pyridoxal phosphate (R00278, EC 1.4.3.5). Catalysed by pyridoxamine 5'-phosphate oxidase: pdxH (DCO17_03915).

[Further reactions]
  O-Phospho-4-hydroxy-L-threonine => 4-Hydroxy-L-threonine. O-Phospho-4-hydroxy-L-threonine + H2O <=> 4-Hydroxy-L-threonine + Orthophosphate (R05086, EC 4.2.3.1). Catalysed by threonine synthase: DCO17_02285.
  Pyridoxine <=> Pyridoxal. Pyridoxine + Oxygen <=> Pyridoxal + Hydrogen peroxide (R01711, EC 1.4.3.5). Catalysed by pyridoxamine 5'-phosphate oxidase: pdxH.
  Pyridoxamine phosphate => Pyridoxal phosphate. Pyridoxamine phosphate + H2O + Oxygen <=> Pyridoxal phosphate + Ammonia + Hydrogen peroxide (R00277, EC 1.4.3.5). Catalysed by pyridoxamine 5'-phosphate oxidase: pdxH.
  Pyridoxamine <=> Pyridoxal. Pyridoxamine + H2O + Oxygen <=> Pyridoxal + Ammonia + Hydrogen peroxide (R01710, EC 1.4.3.5). Catalysed by pyridoxamine 5'-phosphate oxidase: pdxH.

This pathway is Vitamin B6 metabolism - Polynucleobacter tropicus.
KEGG pathway ptrp00750
Class: Metabolism > Metabolism of cofactors and vitamins
